Pathway: Adipocytokine signaling pathway - Phasianus colchicus (Ring-necked pheasant)
KEGG pathway pcoc04920
Organism: Phasianus colchicus (Ring-necked pheasant) (Eukaryotes > Animals > Birds > Galliformes)
Genes are placed on KEGG's reference pathway by orthology. The organism may not use every step.
Class: Organismal Systems > Endocrine system

Increased adipocyte volume and number are positively correlated with leptin production, and negatively correlated with production of adiponectin. Leptin is an important regulator of energy intake and metabolic rate primarily by acting at hypothalamic nuclei. Leptin exerts its anorectic effects by modulating the levels of neuropeptides such as NPY, AGRP, and alpha-MSH. This leptin action is through the JAK kinase, STAT3 phosphorylation, and nuclear transcriptional effect. Adiponectin lowers plasma glucose and FFAs. These effects are partly accounted for by adiponectin-induced AMPK activation, which in turn stimulates skeletal muscle fatty acid oxidation and glucose uptake. Furthermore, activation of AMPK by adiponectin suppresses endogenous glucose production, concomitantly with inhibition of PEPCK and G6Pase expression. The proinflammatory cytokine TNFalpha has been implicated as a link between obesity and insulin resistance. TNFalpha interferes with early steps of insulin signaling. Several data have shown that TNFalpha inhibits IRS1 tyrosine phosphorylation by promoting its serine phosphorylation. Among the serine/threonine kinases activated by TNFalpha, JNK, mTOR and IKK have been shown to be involved in this phosphorylation.

Interactions and regulation (reference wiring, genes placed by orthology):
- Key: -> activation, -| inhibition, => induced expression, =| repressed expression, --- binding, -+- dissociation, ..> indirect effect, -/- lost interaction, ... state change.
- TNFRSF1A -> TRADD
- TRADD -> TRAF2
- TRAF2 -> MTOR; MAPK10/MAPK9/MAPK8; CHUK/IKBKB (indirect effect)
- MTOR -| IRS1/IRS4/IRS2
- CHUK/IKBKB phosphorylates NFKBIB/NFKBIA/NFKBIE
- CHUK/IKBKB -| IRS1/IRS4/IRS2 (phosphorylation)
- MAPK10/MAPK9/MAPK8 -| IRS1/IRS4/IRS2 (phosphorylation)
- TNFRSF1B -> TRAF2
- NFKB1 -+- NFKBIB/NFKBIA/NFKBIE
- NFKB1 => SOCS3
- SOCS3 -| IRS1/IRS4/IRS2; LEPR; JAK2
- LEPR -> JAK2
- LEPR -> PPARA; STK11 (indirect effect)
- JAK2 -> STAT3; PTPN11/116242713 [PTPN11] (phosphorylation)
- STAT3 => SOCS3; POMC; CPT1A
- STAT3 =| PPARGC1A; AGRP; NPY/PPY
- CPT1A is linked to ACSL4 group (ACSL4, ACSL3, ACSL5, ACSL6, ACSL1, ACSBG2, ACSBG1) via Acyl-CoA
- ACSL4 group is linked to Fatty acid (relation type not given)
- PPARA => CPT1A
- PPARA is linked to Long-chain fatty acid (relation type not given)
- STK11 -> PRKAA1 group (PRKAA1, PRKAA2, PRKAB1, PRKAB2, PRKAG3, PRKAG2, PRKAG1) (phosphorylation)
- PRKAA1 group -> SLC2A1 (indirect effect)
- PRKAA1 group -| PCK1; G6PC2/G6PC1/G6PC3 (indirect effect)
- PRKAA1 group -| ACACB (phosphorylation)
- ACACB is linked to CPT1A via Malonyl-CoA
- PRKCQ -> CHUK/IKBKB; MAPK10/MAPK9/MAPK8
- PRKCQ is linked to Diacylglycerol (relation type not given)
- AKT3/AKT1 is linked to N-Acylsphingosine (relation type not given)
- CD36 is linked to Fatty acid (relation type not given)
- ADIPOQ -> ADIPOR2/ADIPOR1
- ADIPOR2/ADIPOR1 -> PPARA (indirect effect)
- ADIPOR2/ADIPOR1 --- APPL1
- Calcium cation -> CAMKK2
- CAMKK2 -> PRKAA1 group (phosphorylation)
- RXRA/RXRG is linked to 9-cis-Retinoic acid (relation type not given)

Genes:
- TNFRSF1A (116242339): tumor necrosis factor receptor superfamily member 1A isoform X1 [K03158]
- TRADD (116243862): LOW QUALITY PROTEIN: tumor necrosis factor receptor type 1-associated DEATH domain protein [K03171]
- TNFRSF1B (116242550): LOW QUALITY PROTEIN: tumor necrosis factor receptor superfamily member 1B [K05141]
- TRAF2 (116234112): TNF receptor-associated factor 2 isoform X1 [K03173; EC 2.3.2.27]
- MTOR (116242610): serine/threonine-protein kinase mTOR [K07203; EC 2.7.11.1]
- MAPK10 (116231100): mitogen-activated protein kinase 10 isoform X1 [K04440; EC 2.7.11.24]
- MAPK9 (116232182): mitogen-activated protein kinase 9 isoform X1 [K04440; EC 2.7.11.24]
- MAPK8 (116238149): mitogen-activated protein kinase 8 isoform X1 [K04440; EC 2.7.11.24]
- CHUK (116234780): inhibitor of nuclear factor kappa-B kinase subunit alpha [K04467; EC 2.7.11.10]
- IKBKB (116234507): inhibitor of nuclear factor kappa-B kinase subunit beta [K07209; EC 2.7.11.10]
- NFKBIA (116229367): NF-kappa-B inhibitor alpha [K04734]
- NFKBIB (116237787): NF-kappa-B inhibitor beta [K02581]
- NFKBIE (116229475): NF-kappa-B inhibitor epsilon [K05872]
- NFKB1 (116238905): nuclear factor NF-kappa-B p105 subunit isoform X1 [K02580]
- SOCS3 (116232338): suppressor of cytokine signaling 3 [K04696]
- IRS1 (116230914): insulin receptor substrate 1 [K16172]
- IRS4 (116229775): insulin receptor substrate 4 [K07187]
- IRS2 (116242784): insulin receptor substrate 2 isoform X1 [K07187]
- AKT3 (116228668): RAC-gamma serine/threonine-protein kinase [K04456; EC 2.7.11.1]
- AKT1 (116228799): RAC-alpha serine/threonine-protein kinase [K04456; EC 2.7.11.1]
- CD36 (116228438): platelet glycoprotein 4 [K06259]
- ACSL4 (116229776): long-chain-fatty-acid--CoA ligase 4 isoform X1 [K01897; EC 6.2.1.3]
- ACSL3 (116230928): long-chain-fatty-acid--CoA ligase 3 [K01897; EC 6.2.1.3]
- ACSL5 (116231618): long-chain-fatty-acid--CoA ligase 5 [K01897; EC 6.2.1.3]
- ACSL6 (116232228): long-chain-fatty-acid--CoA ligase 6 isoform X1 [K01897; EC 6.2.1.3]
- ACSL1 (116237987): long-chain-fatty-acid--CoA ligase 1 [K01897; EC 6.2.1.3]
- ACSBG2 (116236114): long-chain-fatty-acid--CoA ligase ACSBG2 isoform X1 [K15013; EC 6.2.1.3]
- ACSBG1 (116244596): long-chain-fatty-acid--CoA ligase ACSBG1 [K15013; EC 6.2.1.3]
- PRKCQ (116239617): protein kinase C theta type [K18052; EC 2.7.11.13]
- LEPR (116235644): leptin receptor [K05062]
- JAK2 (116237171): tyrosine-protein kinase JAK2 isoform X1 [K04447; EC 2.7.10.2]
- STAT3 (116233607): signal transducer and activator of transcription 3 isoform X1 [K04692]
- POMC (116235624): pro-opiomelanocortin isoform X1 [K05228]
- AGRP (116244038): agouti-related protein [K05231]
- NPY (116227046): pro-neuropeptide Y [K05232]
- PPARGC1A (116225830): peroxisome proliferator-activated receptor gamma coactivator 1-alpha [K07202]
- PCK1 (116227720): phosphoenolpyruvate carboxykinase, cytosolic [GTP] [K01596; EC 4.1.1.32]
- G6PC2 (116232890): glucose-6-phosphatase 2 isoform X1 [K01084; EC 3.1.3.9]
- G6PC1 (116233583): glucose-6-phosphatase [K01084; EC 3.1.3.9]
- G6PC3 (116233763): glucose-6-phosphatase 3 [K01084; EC 3.1.3.9]
- PTPN11 (116228565): tyrosine-protein phosphatase non-receptor type 11 [K07293; EC 3.1.3.48]
- 116242713: tyrosine-protein phosphatase non-receptor type 11-like [K07293; EC 3.1.3.48]
- PPARA (116231460): peroxisome proliferator-activated receptor alpha [K07294]
- RXRA (116234312): retinoic acid receptor RXR-alpha [K08524]
- RXRG (116230474): retinoic acid receptor RXR-gamma isoform X1 [K08526]
- ADIPOQ (116230963): adiponectin [K07296]
- ADIPOR2 (116226864): adiponectin receptor protein 2 [K07297]
- ADIPOR1 (116238713): adiponectin receptor protein 1 [K07297]
- APPL1 (116238468): DCC-interacting protein 13-alpha [K08733]
- STK11 (116235801): serine/threonine-protein kinase STK11 isoform X1 [K07298; EC 2.7.11.1]
- CAMKK2 (116228617): calcium/calmodulin-dependent protein kinase kinase 2 isoform X1 [K07359; EC 2.7.11.17]
- PRKAA1 (116229821): 5'-AMP-activated protein kinase catalytic subunit alpha-1 [K07198; EC 2.7.11.31]
- PRKAA2 (116235218): 5'-AMP-activated protein kinase catalytic subunit alpha-2 [K07198; EC 2.7.11.31]
- PRKAB1 (116228407): 5'-AMP-activated protein kinase subunit beta-1 [K07199]
- PRKAB2 (116230509): 5'-AMP-activated protein kinase subunit beta-2 isoform X1 [K07199]
- PRKAG3 (116227264): 5'-AMP-activated protein kinase subunit gamma-3 [K07200]
- PRKAG2 (116238308): 5'-AMP-activated protein kinase subunit gamma-2 isoform X1 [K07200]
- PRKAG1 (116239271): 5'-AMP-activated protein kinase subunit gamma-1 isoform X1 [K07200]
- ACACB (116228545): acetyl-CoA carboxylase 2 isoform X1 [K01946; EC 6.4.1.2, 6.3.4.14, 2.1.3.15]
- CPT1A (116239027): carnitine O-palmitoyltransferase 1, liver isoform [K08765; EC 2.3.1.21]
- SLC2A1 (116238363): solute carrier family 2, facilitated glucose transporter member 1 [K07299]
- PPY (116233551): pancreatic prohormone [K05232]

Compounds on the reference map, across all species:
Acyl-CoA; Calcium cation; Malonyl-CoA; Fatty acid; Diacylglycerol; N-Acylsphingosine; Long-chain fatty acid; 9-cis-Retinoic acid

Related pathways:
- MAPK signaling pathway; Insulin signaling pathway
